L-methionine biosynthesis via de novo pathway in Planktothrix paucivesiculata PCC 9631

Class: Amino-acid biosynthesis. Proteins placed by automatic annotation (unreviewed entries).

Sub-pathway: L-homoserine from L-aspartate
Step 1 of 3: aspartate kinase (EC 2.7.2.4). Genes: PL9631_660045 (A0A7Z9E2K7)
  L-aspartate + ATP = 4-phospho-L-aspartate + ADP [RHEA:23776]
Step 2 of 3: aspartate-semialdehyde dehydrogenase (EC 1.2.1.11). Genes: asd (PL9631_90022, A0A7Z9BXZ1)
  L-aspartate 4-semialdehyde + phosphate + NADP(+) = 4-phospho-L-aspartate + NADPH + H(+) [RHEA:24284]
Step 3 of 3: homoserine dehydrogenase (EC 1.1.1.3). Genes: hom (PL9631_710072, A0A7Z9BVD7)
  L-homoserine + NADP(+) = L-aspartate 4-semialdehyde + NADPH + H(+) [RHEA:15761]

Sub-pathway: L-methionine from L-homocysteine (MetH route)
Step 1 of 1: methionine synthase (EC 2.1.1.13). Genes: metH (PL9631_680021, A0A7Z9BUC3)
  (6S)-5-methyl-5,6,7,8-tetrahydrofolate + L-homocysteine = (6S)-5,6,7,8-tetrahydrofolate + L-methionine [RHEA:11172]
